Lyases: carbon-nitrogen lyases (EC 4.3) in the metabolic network rhea_CAMJE of Campylobacter jejuni subsp. jejuni serotype O:2 (strain ATCC 700819 / NCTC 11168)

- 4-hydroxy-tetrahydrodipicolinate synthase: (2S,4S)-4-hydroxy-2,3,4,5-tetrahydrodipicolinate + H(+) + H2O <=> pyruvate + L-aspartate 4-semialdehyde [generic compartment 1]. Genes: dapA. EC 4.3.3.7
- argininosuccinate lyase: H(+) + fumarate + L-arginine <=> Argininosuccinic acid [generic compartment 1]. Genes: argH. EC 4.3.2.1
- 7-carboxy-7-deazaguanine synthase: H(+) + 6-carboxy-5,6,7,8-tetrahydropterin <=> NH4(+) + 7-carboxy-7-carbaguanine [generic compartment 1]. Genes: Cj0160c. EC 4.3.99.3
- imidazole glycerol-phosphate synthase: 5-amino-1-(5-phospho-beta-D-ribosyl)imidazole-4-carboxamide + D-erythro-1-(imidazol-4-yl)glycerol 3-phosphate + H(+) + L-glutamate <=> 5-[(5-phospho-1-deoxy-D-ribulos-1-ylimino)methylamino]-1-(5-phospho-beta-D-ribosyl)imidazole-4-carboxamide + L-glutamine [generic compartment 1]. Genes: hisH or hisH or hisF or hisF. EC 4.3.2.10
